FAD biosynthesis in Chryseobacterium taichungense

Class: Cofactor biosynthesis. Proteins placed by automatic annotation (unreviewed entries).

Sub-pathway: FAD from FMN
Step 1 of 1: FAD synthase (EC 2.7.7.2); riboflavin kinase (EC 2.7.1.26). Genes: SAMN05421856_107117 (A0A1H8BN50)
  FMN + ATP + H(+) = FAD + diphosphate [RHEA:17237]
  riboflavin + ATP = FMN + ADP + H(+) [RHEA:14357]
